# Protein translocation > mitochondrion > outer mitochondrion membrane TOM translocation system > component Tom40

Organism: Trifolium pratense
Source: MapMan bin assignment (PLAZA 5.0)

Genes assigned to this bin (1):
- TPR.G19258

Identifier: 23.2.1.6
Parent bin: Protein translocation > mitochondrion > outer mitochondrion membrane TOM translocation system
